One subsystem of Gut microbiome atlas model msp_0784, a genome-scale metabolic model of unclassified Ruminococcaceae (metagenomic species pangenome msp_0784): 4 reactions.
The model file names no subsystems; reactions are grouped by the subsystem or pathway that their identifiers have in BiGG, VMH, KEGG or MetaCyc, so a group may be only a fragment of its pathway.

1. Taurocholate amidohydrolase, EC 3.5.1.24
   H2O + Taurocholate <=> Taurine + Cholate  (cytosol)

2. chenodeoxycholoyltaurine amidohydrolase, EC 3.5.1.24, 3.5.1.74
   H2O + Taurochenodeoxycholate <=> Taurine + Chenodiol  (cytosol)

3. Glycochenodeoxycholate amidohydrolase, EC 3.5.1.24
   H2O + Glycochenodeoxycholate <=> Glycine + Chenodiol  (cytosol)

4. Glycocholate amidohydrolase, EC 3.5.1.24
   H2O + Glycocholate <=> Glycine + Cholate  (cytosol)

Subsystem: Primary bile acid biosynthesis